Pathway: Phenylalanine metabolism - Methylotuvimicrobium alcaliphilum
KEGG pathway mah00360
Organism: Methylotuvimicrobium alcaliphilum (Prokaryotes > Bacteria > other Gammaproteobacteria > Methylotuvimicrobium)
Genes are placed on KEGG's reference pathway by orthology. The organism may not use every step.
Class: Metabolism > Amino acid metabolism

Reactions:
  trans-Cinnamate => cis-3-(3-Carboxyethenyl)-3,5-cyclohexadiene-1,2-diol. trans-Cinnamate + Oxygen + NADH + H+ <=> cis-3-(3-Carboxyethenyl)-3,5-cyclohexadiene-1,2-diol + NAD+ (R06783, EC 1.14.12.19). Catalysed by 3-phenylpropionate/trans-cinnamate dioxygenase ferredoxin component: bphF (MEALZ_2007).
  Phenylpropanoate => cis-3-(Carboxy-ethyl)-3,5-cyclo-hexadiene-1,2-diol. Phenylpropanoate + Oxygen + NADH + H+ <=> cis-3-(Carboxy-ethyl)-3,5-cyclo-hexadiene-1,2-diol + NAD+ (R06782, EC 1.14.12.19). Catalysed by 3-phenylpropionate/trans-cinnamate dioxygenase ferredoxin component: bphF.
  Phenylpyruvate <=> L-Phenylalanine. L-Phenylalanine + 2-Oxoglutarate <=> Phenylpyruvate + L-Glutamate (R00694, EC 2.6.1.1, 2.6.1.9). Catalysed by aspartate aminotransferase: aspC (MEALZ_0888); histidinol-phosphate aminotransferase: hisC (MEALZ_0635), hisC (MEALZ_2497).
  Phenylpyruvate <=> 2-Hydroxy-3-phenylpropenoate (R01378, EC 5.3.2.1). Catalysed by phenylpyruvate tautomerase: MIF (MEALZ_0491).
  D-Phenylalanine <=> Phenylpyruvate. D-Phenylalanine + 2-Oxoglutarate <=> Phenylpyruvate + D-Glutamate (R01582, EC 2.6.1.21). Catalysed by D-alanine transaminase: MEALZ_3390.
